EMBL GEMs Rhodoferax antarcticus DSM 24876: Membrane Metabolism
Organism: Rhodoferax antarcticus DSM 24876
9 reactions and 1 gene.
The model file names no subsystems; reactions are grouped by the subsystem or pathway that their identifiers have in BiGG, VMH, KEGG or MetaCyc, so a group may be only a fragment of its pathway.

- 3 H+ + (S)-Methylmalonyl-CoA + 2 NADPH + Arachidic acid -> CO2 + CoA + H2O + 2 NADP+ + Methyl behenic acid in the cytosol. FASm220, encoded by WP_075585615.1.
- 3 H+ + (S)-Methylmalonyl-CoA + 2 NADPH + Methyl behenic acid -> CO2 + CoA + H2O + 2 NADP+ + Dimethyl lignoceric acid in the cytosol. FASm240, encoded by WP_075585615.1.
- 3 H+ + (S)-Methylmalonyl-CoA + 2 NADPH + Dimethyl lignoceric acid -> CO2 + CoA + H2O + 2 NADP+ + Tri-methyl hexacosanoate in the cytosol. FASm260, encoded by WP_075585615.1.
- 3 H+ + (S)-Methylmalonyl-CoA + 2 NADPH + Tri-methyl hexacosanoate -> CO2 + CoA + H2O + 2 NADP+ + Tetra-methyl octacosanoate in the cytosol. FASm280, encoded by WP_075585615.1.
- 2 H+ + 2 Tetra-methyl octacosanoate + Phthiocerol A -> 2 H2O + Phthiocerol dimycocerosate A (Mtb) in the cytosol. PDIMAS, no gene assigned.
- 14 H+ + 2 Malonyl-CoA + 2 (S)-Methylmalonyl-CoA + 10 NADPH + Eicosanoyl-ACP (n-C20:0) -> 2 CO2 + 4 CoA + 5 H2O + 10 NADP+ + Phthiocerol precursor bound ACP in the cytosol. PREPTHS, no gene assigned.
- H2O + Phthiocerol precursor bound ACP -> Acyl carrier protein + H+ + Phthiocerol precursor in the cytosol. PREPHACPH, no gene assigned.
- H+ + Phthiocerol precursor -> CO2 + Phthiodolone in the cytosol. PHTHDLS, no gene assigned.
- S-Adenosyl-L-methionine + NADPH + Phthiodolone -> S-Adenosyl-L-homocysteine + NADP+ + Phthiocerol A in the cytosol. PHTHS, no gene assigned.